A KEGG organism pathway
Organism: Mycobacterium intracellulare MOTT-02 (Prokaryotes > Bacteria > Actinomycetota > Mycobacterium)
Derived from the reference map by orthology, which does not show that the pathway is active here.

[Reaction sequence 1]
Step 1: L-Glutamate => 4-Aminobutanoate. L-Glutamate <=> 4-Aminobutanoate + CO2 (R00261, EC 4.1.1.15). Catalysed by glutamate decarboxylase: OCO_42450.
Step 2: 4-Aminobutanoate <=> Succinate semialdehyde. 4-Aminobutanoate + 2-Oxoglutarate <=> Succinate semialdehyde + L-Glutamate (R01648, EC 2.6.1.19). Catalysed by 4-aminobutyrate aminotransferase / (S)-3-amino-2-methylpropionate transaminase / 5-aminovalerate transaminase: OCO_33060.
Step 3: Succinate semialdehyde => Succinate. Succinate semialdehyde + NAD+ + H2O <=> Succinate + NADH + H+ (R00713, EC 1.2.1.16). Catalysed by succinate-semialdehyde dehydrogenase / glutarate-semialdehyde dehydrogenase: OCO_29010, OCO_48490. Alternatively: Succinate semialdehyde + NADP+ + H2O <=> Succinate + NADPH + H+ (R00714, EC 1.2.1.16, 1.2.1.79). Catalysed by succinate-semialdehyde dehydrogenase / glutarate-semialdehyde dehydrogenase: OCO_29010, OCO_48490.

[Further reactions]
  L-Glutamate <=> Ammonia + 2-Oxoglutarate. L-Glutamate + NAD+ + H2O <=> 2-Oxoglutarate + Ammonia + NADH + H+ (R00243, EC 1.4.1.2). Catalysed by glutamate dehydrogenase: OCO_17610.
  L-Glutamate <=> Ammonia + 2-Oxoglutarate. L-Glutamate + NADP+ + H2O <=> 2-Oxoglutarate + Ammonia + NADPH + H+ (R00248, EC 1.4.1.13). Catalysed by glutamate synthase (NADPH) large chain: OCO_01710; glutamate synthase (NADPH) small chain: OCO_01720.
  L-Glutamine + 2-Oxoglutarate => L-Glutamate. 2 L-Glutamate + NADP+ <=> L-Glutamine + 2-Oxoglutarate + NADPH + H+ (R00114, EC 1.4.1.13). Catalysed by glutamate synthase (NADPH) large chain: OCO_01710; glutamate synthase (NADPH) small chain: OCO_01720.
  L-Glutamate => L-Glutamine. ATP + L-Glutamate + Ammonia <=> ADP + Orthophosphate + L-Glutamine (R00253, EC 6.3.1.2). Catalysed by glutamine synthetase: OCO_22110, OCO_22170, OCO_26590, OCO_35470.
  L-Glutamine => Ammonia + L-Glutamate. L-Glutamine + H2O <=> L-Glutamate + Ammonia (R00256, EC 3.5.1.2, 6.3.5.5). Catalysed by carbamoyl-phosphate synthase large subunit: OCO_32370; carbamoyl-phosphate synthase small subunit: OCO_32380; phosphoribosylformylglycinamidine synthase subunit PurQ / glutaminase: OCO_06290.
  L-Glutamine => Carbamoyl phosphate. 2 ATP + L-Glutamine + HCO3- + H2O <=> 2 ADP + Orthophosphate + L-Glutamate + Carbamoyl phosphate (R00575, EC 6.3.5.5). Catalysed by carbamoyl-phosphate synthase large subunit: OCO_32370; carbamoyl-phosphate synthase small subunit: OCO_32380.
  L-Glutamine => D-Glucosamine 6-phosphate. L-Glutamine + D-Fructose 6-phosphate <=> L-Glutamate + D-Glucosamine 6-phosphate (R00768, EC 2.6.1.16). Catalysed by glutamine---fructose-6-phosphate transaminase (isomerizing): OCO_42490.
  L-Glutamine => 5-Phosphoribosylamine. 5-Phosphoribosylamine + Diphosphate + L-Glutamate <=> L-Glutamine + 5-Phospho-alpha-D-ribose 1-diphosphate + H2O (R01072, EC 2.4.2.14). Catalysed by amidophosphoribosyltransferase: OCO_06540.
  (S)-1-Pyrroline-5-carboxylate <=> L-Glutamate. (S)-1-Pyrroline-5-carboxylate + NAD+ + 2 H2O <=> L-Glutamate + NADH + H+ (R00707, EC 1.2.1.88). Catalysed by 1-pyrroline-5-carboxylate dehydrogenase: OCO_12390.
  (S)-1-Pyrroline-5-carboxylate <=> L-Glutamate. (S)-1-Pyrroline-5-carboxylate + NADP+ + 2 H2O <=> L-Glutamate + NADPH + H+ (R00708, EC 1.2.1.88). Catalysed by 1-pyrroline-5-carboxylate dehydrogenase: OCO_12390.
  L-Alanine <=> Pyruvate. L-Alanine + 2-Oxoglutarate <=> Pyruvate + L-Glutamate (R00258, EC 2.6.1.2). Catalysed by alanine-synthesizing transaminase: OCO_47220.
  Pyruvate => L-Alanine. L-Alanine + NAD+ + H2O <=> Pyruvate + Ammonia + NADH + H+ (R00396, EC 1.4.1.1). Catalysed by alanine dehydrogenase: OCO_34990.
  L-Aspartate => Oxaloacetate. L-Aspartate + H2O + Oxygen <=> Oxaloacetate + Ammonia + Hydrogen peroxide (R00357, EC 1.4.3.16). Catalysed by L-aspartate oxidase: OCO_30320.
  L-Asparagine => L-Aspartate. L-Asparagine + H2O <=> L-Aspartate + Ammonia (R00485, EC 3.5.1.1). Catalysed by L-asparaginase: OCO_30790.
  L-Aspartate <=> L-Asparagine. ATP + L-Aspartate + L-Glutamine + H2O <=> AMP + Diphosphate + L-Asparagine + L-Glutamate (R00578, EC 6.3.5.4). Catalysed by asparagine synthase (glutamine-hydrolysing): OCO_22390, OCO_28900.
  L-Aspartate => N6-(1,2-Dicarboxyethyl)-AMP. GTP + IMP + L-Aspartate <=> GDP + Orthophosphate + N6-(1,2-Dicarboxyethyl)-AMP (R01135, EC 6.3.4.4). Catalysed by adenylosuccinate synthase: OCO_46880.
  N6-(1,2-Dicarboxyethyl)-AMP => Fumarate. N6-(1,2-Dicarboxyethyl)-AMP <=> Fumarate + AMP (R01083, EC 4.3.2.2). Catalysed by adenylosuccinate lyase: OCO_06160.
  L-Aspartate => N-Carbamoyl-L-aspartate. Carbamoyl phosphate + L-Aspartate <=> Orthophosphate + N-Carbamoyl-L-aspartate (R01397, EC 2.1.3.2). Catalysed by aspartate carbamoyltransferase catalytic subunit: OCO_32410.
  L-Aspartate => N-(L-Arginino)succinate. ATP + L-Citrulline + L-Aspartate <=> AMP + Diphosphate + N-(L-Arginino)succinate (R01954, EC 6.3.4.5). Catalysed by argininosuccinate synthase: OCO_29490.
  N-(L-Arginino)succinate => Fumarate. N-(L-Arginino)succinate <=> Fumarate + L-Arginine (R01086, EC 4.3.2.1). Catalysed by argininosuccinate lyase: OCO_29480.

[Compounds on the reference map, across all species]
Ammonia; Pyruvate; L-Glutamate; 2-Oxoglutarate; Oxaloacetate; L-Alanine; Succinate; L-Aspartate; L-Glutamine; Fumarate; L-Asparagine; Citrate; Carbamoyl phosphate; Succinate semialdehyde; 4-Aminobutanoate; D-Glucosamine 6-phosphate; D-Aspartate; N-Carbamoyl-L-aspartate; 2-Oxoglutaramate; N-Acetyl-L-aspartate; 2-Oxosuccinamate; 5-Phosphoribosylamine; N-(L-Arginino)succinate; N6-(1,2-Dicarboxyethyl)-AMP; (S)-1-Pyrroline-5-carboxylate; N-Acetylaspartylglutamate; beta-Citryl-L-glutamate; N-Acetylaspartylglutamylglutamate

The pathway described above: Alanine, aspartate and glutamate metabolism - Mycobacterium intracellulare MOTT-02
KEGG pathway mit00250
Class: Metabolism > Amino acid metabolism

[Modules complete in this genome]
  GABA (gamma-Aminobutyrate) shunt (M00027)

[Related pathways]
  Glycolysis / Gluconeogenesis; Citrate cycle (TCA cycle); Arginine biosynthesis; Purine metabolism; Pyrimidine metabolism; Glycine, serine and threonine metabolism; Monobactam biosynthesis; Lysine biosynthesis; Arginine and proline metabolism; Histidine metabolism; beta-Alanine metabolism; Cyanoamino acid metabolism; D-Amino acid metabolism; Glutathione metabolism; Amino sugar and nucleotide sugar metabolism; Pyruvate metabolism; Glyoxylate and dicarboxylate metabolism; Butanoate metabolism; C5-Branched dibasic acid metabolism; Nicotinate and nicotinamide metabolism; Pantothenate and CoA biosynthesis; Porphyrin metabolism; Nitrogen metabolism
